A KEGG organism pathway
Organism: Arachidicoccus ginsenosidimutans (Prokaryotes > Bacteria > Bacteroidota > Arachidicoccus)
Genes are placed on KEGG's reference pathway by orthology. The organism may not use every step.
Only part of this genome's gene assignments is listed here.

Reaction sequence 1 (genes listed for only part of it)
(1) Tetrahydrofolate <=> 5,10-Methylenetetrahydrofolate. 5,10-Methylenetetrahydrofolate + Glycine + H2O <=> Tetrahydrofolate + L-Serine (R00945, EC 2.1.2.1). Catalysed by glycine hydroxymethyltransferase: glyA (A9P82_07285).
(2) 5,10-Methylenetetrahydrofolate <=> 5,10-Methenyltetrahydrofolate. 5,10-Methylenetetrahydrofolate + NADP+ <=> 5,10-Methenyltetrahydrofolate + NADPH (R01220, EC 1.5.1.5). Catalysed by methylenetetrahydrofolate dehydrogenase (NADP+) / methenyltetrahydrofolate cyclohydrolase: A9P82_13890.
(3) 5,10-Methenyltetrahydrofolate <=> 10-Formyltetrahydrofolate. 5,10-Methenyltetrahydrofolate + H2O <=> 10-Formyltetrahydrofolate + H+ (R01655, EC 3.5.4.9). Catalysed by methylenetetrahydrofolate dehydrogenase (NADP+) / methenyltetrahydrofolate cyclohydrolase: A9P82_13890.
(4) 10-Formyltetrahydrofolate <=> Tetrahydrofolate. Reaction R00943.

Reaction sequence 2 (genes listed for only part of it)
(1) L-Methionine => S-Adenosyl-L-methionine. Orthophosphate + Diphosphate + S-Adenosyl-L-methionine <=> ATP + L-Methionine + H2O (R00177, EC 2.5.1.6). Catalysed by S-adenosylmethionine synthetase: A9P82_09955.
(2) S-Adenosyl-L-methionine => S-Adenosyl-L-homocysteine. Reaction R04858.
(3) S-Adenosyl-L-homocysteine => L-Homocysteine. S-Adenosyl-L-homocysteine + H2O <=> Adenosine + L-Homocysteine (R00192, EC 3.13.2.1). Catalysed by adenosylhomocysteinase: A9P82_14260.
(4) L-Serine + L-Homocysteine => L-Cystathionine. Reaction R01290.

Further reactions
* 5-Methyltetrahydrofolate <=> Tetrahydrofolate. 5-Methyltetrahydrofolate + L-Homocysteine <=> Tetrahydrofolate + L-Methionine (R00946, EC 2.1.1.13). Catalysed by 5-methyltetrahydrofolate--homocysteine methyltransferase: A9P82_01540, A9P82_01550.
* Tetrahydrofolate <=> 5,10-Methylenetetrahydrofolate. [Protein]-S8-aminomethyldihydrolipoyllysine + Tetrahydrofolate <=> Dihydrolipoylprotein + 5,10-Methylenetetrahydrofolate + Ammonia (R04125, EC 2.1.2.10). Catalysed by glycine cleavage system T protein (aminomethyltransferase): A9P82_11330.
* 5,10-Methylenetetrahydrofolate => 5-Methyltetrahydrofolate. 5-Methyltetrahydrofolate + NAD+ <=> 5,10-Methylenetetrahydrofolate + NADH + H+ (R07168, EC 1.5.1.54). Catalysed by methylenetetrahydrofolate reductase (NADH): A9P82_11980.
* 5,10-Methenyltetrahydrofolate => Folinic acid. Folinic acid <=> 5,10-Methenyltetrahydrofolate + H2O (R02300, EC 2.1.2.10). Catalysed by glycine cleavage system T protein (aminomethyltransferase): A9P82_11330.
* Folinic acid => 5,10-Methenyltetrahydrofolate. ATP + Folinic acid + H+ <=> ADP + Orthophosphate + 5,10-Methenyltetrahydrofolate (R02301, EC 6.3.3.2). Catalysed by 5-formyltetrahydrofolate cyclo-ligase: A9P82_03235.
* 5,10-Methenyltetrahydrofolate => Tetrahydrofolate. 5'-Phosphoribosylglycinamide + 5,10-Methenyltetrahydrofolate + H2O <=> 5'-Phosphoribosyl-N-formylglycinamide + Tetrahydrofolate (R04326, EC 2.1.2.2). Catalysed by phosphoribosylglycinamide formyltransferase 1: A9P82_13510.
* 10-Formyltetrahydrofolate <=> Tetrahydrofolate. 10-Formyltetrahydrofolate + 5'-Phosphoribosylglycinamide <=> Tetrahydrofolate + 5'-Phosphoribosyl-N-formylglycinamide (R04325, EC 2.1.2.2). Catalysed by phosphoribosylglycinamide formyltransferase 1: A9P82_13510.
* 10-Formyltetrahydrofolate <=> Tetrahydrofolate. 10-Formyltetrahydrofolate + 1-(5'-Phosphoribosyl)-5-amino-4-imidazolecarboxamide <=> Tetrahydrofolate + 1-(5'-Phosphoribosyl)-5-formamido-4-imidazolecarboxamide (R04560, EC 2.1.2.3). Catalysed by phosphoribosylaminoimidazolecarboxamide formyltransferase / IMP cyclohydrolase: A9P82_06840.

Other genes on the map
* A9P82_03070: dihydrolipoyl dehydrogenase [K00382; EC 1.8.1.4]

Name of this pathway: One carbon pool by folate - Arachidicoccus ginsenosidimutans
KEGG pathway arb00670
Class: Metabolism > Metabolism of cofactors and vitamins
